Atp8b1
Organism: Rattus norvegicus (translated from human by orthology)
Identifier: A0A8L2QJ69

Regulation collected from pathway and interaction resources:
- Myc (Myc proto-oncogene protein) inhibits Atp8b1 [SPIKE; PMID 17093053]
- A0A0G2JSI8 regulates transcription of Atp8b1 [HTRIdb; PMID 20610535]
- Binding partners, no direction known: A6HC62 [HINT, IntAct; PMID 20947505, 20961850, 21914794, 35349344]; Cdc50a [HINT, IntAct; PMID 19731236, 20947505, 20961850, 21914794, 25947375, 35349344, 35416773, 37980352]